Complex: Predicted complex STN1-TEN1-TPR
Organism: Homo sapiens
Complex Portal accession: CPX-21942

Components:
1. TPR (Nucleoprotein TPR, UniProt P12270)
2. TEN1 (CST complex subunit TEN1, UniProt Q86WV5)
3. STN1 (CST complex subunit STN1, UniProt Q9H668)

hu.MAP: huMAP3_01570.1
Evidence: machine learning method evidence used in automatic assertion (ECO:0008004)